Organism: Solanum tuberosum
Source: MapMan bin assignment (PLAZA 5.0)

Component PnsL1 (1):
LOC102601327

Component PnsL2/PQL1 (1):
- LOC102579009 (photosynthetic NDH subunit of lumenal location 2, chloroplastic)

Component PnsL3/PQL2 (1):
LOC102584293

Component PnsL4 (1):
LOC102582493

Component PnsL5 (1):
LOC102602349

MapMan bin: Photosynthesis > photophosphorylation > chlororespiration > NADH dehydrogenase-like (NDH) complex > lumen subcomplex L
Identifier: 1.1.8.1.4
Parent bin: Photosynthesis > photophosphorylation > chlororespiration > NADH dehydrogenase-like (NDH) complex
Child terms with annotated genes: Photosynthesis > photophosphorylation > chlororespiration > NADH dehydrogenase-like (NDH) complex > lumen subcomplex L > component PnsL1 (1); Photosynthesis > photophosphorylation > chlororespiration > NADH dehydrogenase-like (NDH) complex > lumen subcomplex L > component PnsL2/PQL1 (1); Photosynthesis > photophosphorylation > chlororespiration > NADH dehydrogenase-like (NDH) complex > lumen subcomplex L > component PnsL3/PQL2 (1); Photosynthesis > photophosphorylation > chlororespiration > NADH dehydrogenase-like (NDH) complex > lumen subcomplex L > component PnsL4 (1); Photosynthesis > photophosphorylation > chlororespiration > NADH dehydrogenase-like (NDH) complex > lumen subcomplex L > component PnsL5 (1)
